Tetrahydrofolate biosynthesis in Elaeis guineensis

Class: Cofactor biosynthesis. Proteins placed by automatic annotation (unreviewed entries).

Sub-pathway: 2-amino-4-hydroxy-6-hydroxymethyl-7,8-dihydropteridine diphosphate from 7,8-dihydroneopterin triphosphate
Step 3 of 4: dihydroneopterin aldolase (EC 4.1.2.25). Genes: LOC105039713 (A0A6I9QWA3), LOC105059902 (A0A6I9SLB6)
  7,8-dihydroneopterin = 6-hydroxymethyl-7,8-dihydropterin + glycolaldehyde [RHEA:10540]

Sub-pathway: 7,8-dihydrofolate from 2-amino-4-hydroxy-6-hydroxymethyl-7,8-dihydropteridine diphosphate and 4-aminobenzoate
Step 1 of 2: dihydropteroate synthase (EC 2.5.1.15); 2-amino-4-hydroxy-6-hydroxymethyldihydropteridine diphosphokinase (EC 2.7.6.3). Genes: LOC105057066 (A0A6I9S6C4)
  (7,8-dihydropterin-6-yl)methyl diphosphate + 4-aminobenzoate = 7,8-dihydropteroate + diphosphate [RHEA:19949]
  6-hydroxymethyl-7,8-dihydropterin + ATP = (7,8-dihydropterin-6-yl)methyl diphosphate + AMP + H(+) [RHEA:11412]

Sub-pathway: 5,6,7,8-tetrahydrofolate from 7,8-dihydrofolate
Step 1 of 1: dihydrofolate reductase (EC 1.5.1.3); thymidylate synthase (EC 2.1.1.45). Genes: LOC105046541 (A0A6I9RHR4)
  (6S)-5,6,7,8-tetrahydrofolate + NADP(+) = 7,8-dihydrofolate + NADPH + H(+) [RHEA:15009]
  dUMP + (6R)-5,10-methylene-5,6,7,8-tetrahydrofolate = 7,8-dihydrofolate + dTMP [RHEA:12104]
